# Protein biosynthesis > ribosome biogenesis > small ribosomal subunit (SSU) > SSU proteome > associated component RACK1

Organism: Arabidopsis thaliana
Source: MapMan bin assignment (PLAZA 5.0)

Genes assigned to this bin (3):
- RACK1B_AT (receptor for activated C kinase 1B)
- RACK1C_AT (receptor for activated C kinase 1C)
- ATARCA (Transducin/WD40 repeat-like superfamily protein)

Identifier: 17.1.3.1.33
Parent bin: Protein biosynthesis > ribosome biogenesis > small ribosomal subunit (SSU) > SSU proteome
